A KEGG organism pathway
Organism: Podarcis muralis (common wall lizard) (Eukaryotes > Animals > Reptiles > Squamata)
Projected from a reference pathway through KEGG orthologs, so not all of it need apply to this organism.

## Interactions and regulation (reference wiring, genes placed by orthology)
  Key: -> activation, -| inhibition, => induced expression, =| repressed expression, --- binding, -+- dissociation, ..> indirect effect, -/- lost interaction, ... state change.
  Ultra-long-chain omega-hydroxy fatty acid --- the complex of KRT8 group (KRT8, 114592803 [KRT2], 114592804 [KRT2], 114592805 [KRT2], 114592993 [KRT2], 114592994 [KRT2], 114592996 [KRT2], 114592997 [KRT2], 114592998 [KRT2], 114592999 [KRT2], 114593000 [KRT2], 114593001 [KRT2], 114593004 [KRT2], 114593005 [KRT2], 114593007 [KRT2], 114593008 [KRT2], 114593009 [KRT2], 114593010 [KRT2], 114603365 [KRT2]) + 114600658 [DSG2]/114600660 [DSG4]

## Genes
  SPTLC2 (114591474): serine palmitoyltransferase 2 [K00654; EC 2.3.1.50]
  SPTLC3 (114593673): serine palmitoyltransferase 3 isoform X1 [K00654; EC 2.3.1.50]
  SPTLC1 (114606338): serine palmitoyltransferase 1 [K00654; EC 2.3.1.50]
  UGCG (114587660): ceramide glucosyltransferase [K00720; EC 2.4.1.80]
  114586752: lysosomal acid glucosylceramidase-like [K01201; EC 3.2.1.45]
  114586991: lysosomal acid glucosylceramidase-like isoform X1 [K01201; EC 3.2.1.45]
  114587099: lysosomal acid glucosylceramidase-like isoform X1 [K01201; EC 3.2.1.45]
  FURIN (114584357): furin [K01349; EC 3.4.21.75]
  CAPN1 (114586334): calpain-1 catalytic subunit isoform X1 [K01367; EC 3.4.22.52]
  CAPN11 (114594533): calpain-11 [K01367; EC 3.4.22.52]
  BLMH (114585586): bleomycin hydrolase [K01372; EC 3.4.22.40]
  114602428: protein-arginine deiminase type-3-like [K01481; EC 3.5.3.15]
  PADI2 (114602815): protein-arginine deiminase type-2-like isoform X1 [K01481; EC 3.5.3.15]
  114602817: protein-arginine deiminase type-1-like [K01481; EC 3.5.3.15]
  HAL (114605902): histidine ammonia-lyase isoform X1 [K01745; EC 4.3.1.3]
  PPP2R1A (114603487): serine/threonine-protein phosphatase 2A 65 kDa regulatory subunit A alpha isoform [K03456]
  PPP2R2A (114585512): serine/threonine-protein phosphatase 2A 55 kDa regulatory subunit B alpha isoform [K04354]
  PPP2R2B (114591212): serine/threonine-protein phosphatase 2A 55 kDa regulatory subunit B beta isoform isoform X1 [K04354]
  PPP2R2D (114597367): serine/threonine-protein phosphatase 2A 55 kDa regulatory subunit B delta isoform isoform X1 [K04354]
  PPP2R2C (114604766): LOW QUALITY PROTEIN: serine/threonine-protein phosphatase 2A 55 kDa regulatory subunit B gamma isoform-like [K04354]
  PPP2CB (114587315): serine/threonine-protein phosphatase 2A catalytic subunit beta isoform [K04382; EC 3.1.3.16]
  PPP2CA (114591271): serine/threonine-protein phosphatase 2A catalytic subunit alpha isoform isoform X1 [K04382; EC 3.1.3.16]
  KDSR (114600979): 3-ketodihydrosphingosine reductase [K04708; EC 1.1.1.102]
  TGM1 (114582485): protein-glutamine gamma-glutamyltransferase K isoform X1 [K05619; EC 2.3.2.13]
  114599917: protein-glutamine gamma-glutamyltransferase E-like [K05620; EC 2.3.2.13]
  114599927: protein-glutamine gamma-glutamyltransferase E-like [K05620; EC 2.3.2.13]
  TGM5 (114599967): protein-glutamine gamma-glutamyltransferase 5 [K05622; EC 2.3.2.13]
  114600777: protein-glutamine gamma-glutamyltransferase 5-like [K05622; EC 2.3.2.13]
  ABCA12 (114584776): ATP-binding cassette, subfamily A (ABC1), member 12 [K05646]
  TJP1 (114584155): tight junction protein ZO-1 isoform X1 [K05701]
  114581436: claudin-9-like [K06087]
  114585594: claudin-4-like [K06087]
  114585747: uncharacterized protein LOC114585747 [K06087]
  114589942: claudin-34-like isoform X1 [K06087]
  CLDN20 (114594275): claudin-20 [K06087]
  CLDN19 (114602594): claudin-19 isoform X1 [K06087]
  114602966: claudin-16-like [K06087]
  114588448: occludin [K06088]
  OCLN (114606330): occludin [K06088]
  COL4A6 (114589308): collagen alpha-6(IV) chain isoform X1 [K06237]
  COL4A5 (114589441): collagen alpha-5(IV) chain [K06237]
  COL4A1 (114593452): collagen alpha-1(IV) chain [K06237]
  COL4A2 (114593454): collagen alpha-2(IV) chain isoform X1 [K06237]
  COL4A3 (114597811): LOW QUALITY PROTEIN: collagen alpha-3(IV) chain [K06237]
  COL4A4 (114597812): LOW QUALITY PROTEIN: collagen alpha-4(IV) chain [K06237]
  LAMA5 (114599718): laminin, alpha 3/5 [K06240]
  LAMA3 (114600682): laminin, alpha 3/5 [K06240]
  LAMB3 (114599351): laminin, beta 3 [K06244]
  LAMC2 (114598502): laminin, gamma 2 [K06246]
  ITGA6 (114606949): integrin alpha-6 isoform X1 [K06485]
  ITGB4 (114590622): integrin beta-4 isoform X1 [K06525]
  114600658: desmoglein-2-like [K07597]
  114600660: desmoglein 4 [K07599]
  COL17A1 (114597512): collagen type XVII alpha [K07603]
  114581754: keratin, type I cytoskeletal 10-like [K07604]
  114581756: keratin, type I cytoskeletal 19-like [K07604]
  114581757: keratin, type I cytoskeletal 19-like [K07604]
  114581896: keratin, type I cytoskeletal 24-like [K07604]
  114581898: keratin, type I cytoskeletal 24-like [K07604]
  114582074: keratin, type I cytoskeletal 19-like [K07604]
  114582076: keratin, type I cytoskeletal 10-like [K07604]
  114582086: keratin, type I cytoskeletal 12-like [K07604]
  114582087: keratin, type I cytoskeletal 19-like [K07604]
  114582343: keratin, type I cytoskeletal 14-like [K07604]
  114582365: keratin, type I cytoskeletal 15-like [K07604]
  114582404: keratin, type I cytoskeletal 14-like [K07604]
  KRT23 (114582477): keratin, type I cytoskeletal 23-like [K07604]
  114582543: keratin, type I cytoskeletal 10-like [K07604]
  114582553: keratin, type I cuticular Ha6-like isoform X1 [K07604]
  114582571: keratin, type I cytoskeletal 19-like [K07604]
  114582578: keratin, type I cytoskeletal 10-like [K07604]
  114582592: keratin, type I cytoskeletal 17-like [K07604]
  114582628: keratin, type I cuticular Ha4-like [K07604]
  KRT18 (114592793): keratin, type I cytoskeletal 18-like [K07604]
  KRT18 (114592911): keratin, type I cytoskeletal 18 [K07604]
  114603372: keratin, type I cytoskeletal 18-like isoform X1 [K07604]
  114592803: keratin, type II cytoskeletal 1-like [K07605]
  114592804: keratin, type II cytoskeletal cochleal-like [K07605]
  114592805: keratin, type II cytoskeletal 4-like [K07605]
  KRT8 (114592909): keratin, type II cytoskeletal 8 [K07605]
  114592993: keratin, type II cytoskeletal 4-like [K07605]
  114592994: keratin, type II cytoskeletal 1-like [K07605]
  114592996: keratin, type II cytoskeletal 5-like [K07605]
  114592997: keratin, type II cytoskeletal 5-like [K07605]
  114592998: keratin, type II cytoskeletal 6B-like [K07605]
  114592999: keratin, type II cytoskeletal 2 epidermal-like isoform X1 [K07605]
  114593000: keratin, type II cytoskeletal 5-like [K07605]
  114593001: keratin, type II cytoskeletal 5-like [K07605]
  114593004: keratin, type II cytoskeletal 6A-like [K07605]
  114593005: keratin, type II cytoskeletal cochleal-like [K07605]
  114593007: intermediate filament protein ON3-like [K07605]
  114593008: keratin, type II cuticular Hb5-like [K07605]
  114593009: LOW QUALITY PROTEIN: keratin, type II cuticular Hb5-like [K07605]
  114593010: keratin, type II cytoskeletal cochleal-like [K07605]
  114603365: keratin, type II cytoskeletal 8-like isoform X1 [K07605]
  114581432: prostasin [K08664; EC 3.4.21.-]
  PRSS8 (114582846): prostasin [K08664; EC 3.4.21.-]
  ST14 (114585352): suppressor of tumorigenicity 14 protein isoform X1 [K08670; EC 3.4.21.109]
  PCSK6 (114584967): proprotein convertase subtilisin/kexin type 6-like isoform X1 [K08672; EC 3.4.21.-]
  EPHX2 (114594946): bifunctional epoxide hydrolase 2 [K08726; EC 3.3.2.10, 3.1.3.76]
  SLC27A4 (114589143): solute carrier family 27 (fatty acid transporter), member 1/4 [K08745; EC 6.2.1.-]
  SLC27A1 (114592866): solute carrier family 27 (fatty acid transporter), member 1/4 [K08745; EC 6.2.1.-]
  JUP (114581538): junction plakoglobin [K10056]
  ELOVL1 (114599139): elongation of very long chain fatty acids protein 1 [K10247; EC 2.3.1.199]
  ELOVL4 (114593897): elongation of very long chain fatty acids protein 4 [K10249; EC 2.3.1.199]
  DSP (114600923): desmoplakin isoform X1 [K10381]
  DST (114593839): dystonin isoform X1 [K10382]
  EVPL (114590634): envoplakin isoform X1 [K10383]
  114586938: loricrin-like [K10385]
  PPL (114583911): periplakin isoform X1 [K10386]
  PKP1 (114599412): plakophilin-1 [K10387]
  PLEC (114600108): plectin isoform X1 [K10388]
  PPP2R3B (114596335): serine/threonine-protein phosphatase 2A regulatory subunit B'' subunit beta isoform X1 [K11583]
  PPP2R3A (114597678): serine/threonine-protein phosphatase 2A regulatory subunit B'' subunit alpha isoform X1 [K11583]
  PPP2R5C (114585414): serine/threonine-protein phosphatase 2A 56 kDa regulatory subunit gamma isoform isoform X1 [K11584]
  PPP2R5B (114586379): serine/threonine-protein phosphatase 2A 56 kDa regulatory subunit beta isoform [K11584]
  PPP2R5A (114594689): serine/threonine-protein phosphatase 2A 56 kDa regulatory subunit alpha isoform [K11584]
  PPP2R5D (114594776): serine/threonine-protein phosphatase 2A 56 kDa regulatory subunit delta isoform isoform X1 [K11584]
  PPP2R5E (114602723): serine/threonine-protein phosphatase 2A 56 kDa regulatory subunit epsilon isoform isoform X1 [K11584]
  PKP2 (114605400): plakophilin-2 isoform X1 [K12642]
  ABHD5 (114607024): 1-acylglycerol-3-phosphate O-acyltransferase ABHD5 [K13699; EC 2.3.1.51]
  COL7A1 (114590880): collagen type VII alpha [K16628]
  PNPLA1 (114599195): patatin-like phospholipase domain-containing protein 1 isoform X1 [K16813; EC 2.3.1.296]
  GBA2 (114606917): non-lysosomal glucosylceramidase [K17108; EC 3.2.1.45]
  CYP4F22 (114587741): cytochrome P450 4F22-like isoform X1 [K17731; EC 1.14.14.177]
  TCHH (114586924): trichohyalin [K18626]
  114581886: arachidonate 15-lipoxygenase B-like [K18684; EC 4.2.1.152, 5.4.4.7]
  114581887: arachidonate 15-lipoxygenase B-like [K18684; EC 4.2.1.152, 5.4.4.7]
  114582384: hydroperoxide isomerase ALOXE3-like [K18684; EC 4.2.1.152, 5.4.4.7]
  114582617: hydroperoxide isomerase ALOXE3-like [K18684; EC 4.2.1.152, 5.4.4.7]
  114583620: hydroperoxide isomerase ALOXE3-like [K18684; EC 4.2.1.152, 5.4.4.7]
  114586061: protein S100-A7-like [K21128]
  114586467: protein S100-A9-like [K21128]
  S100A1 (114586864): protein S100-A1 [K23758]
  114587068: protein S100-A3 [K23760]
  114587097: protein S100-A4 [K23761]
  114586769: protein S100-A5 [K23762]
  114584561: protein Lines homolog 1-like isoform X1 [K24622; EC 2.3.1.297, 2.3.1.298]
  KAZN (114602403): kazrin [K28344]
  PKP3 (114600298): plakophilin 3 [K28841]

Name of this pathway: Cornified envelope formation - Podarcis muralis (common wall lizard)
KEGG pathway pmua04382
Class: Organismal Systems > Development and regeneration
